A KEGG organism pathway
Organism: Parageobacillus toebii NBRC 107807 (Prokaryotes > Bacteria > Bacilli > Parageobacillus)
The steps and any description are KEGG's general ones. This genome's genes are matched to them by orthology.

Reaction sequence 1
1) L-Aspartate => 4-Phospho-L-aspartate. ATP + L-Aspartate <=> ADP + 4-Phospho-L-aspartate (R00480, EC 2.7.2.4). Catalysed by aspartate kinase: DER53_00930, DER53_03595, dapG (DER53_10410).
2) 4-Phospho-L-aspartate => L-Aspartate 4-semialdehyde. L-Aspartate 4-semialdehyde + Orthophosphate + NADP+ <=> 4-Phospho-L-aspartate + NADPH + H+ (R02291, EC 1.2.1.11). Catalysed by aspartate-semialdehyde dehydrogenase: asd (DER53_10405).
3) L-Aspartate 4-semialdehyde <=> L-Homoserine. L-Homoserine + NAD+ <=> L-Aspartate 4-semialdehyde + NADH + H+ (R01773, EC 1.1.1.3). Catalysed by homoserine dehydrogenase: DER53_02255. Alternatively: L-Homoserine + NADP+ <=> L-Aspartate 4-semialdehyde + NADPH + H+ (R01775, EC 1.1.1.3). Catalysed by homoserine dehydrogenase: DER53_02255.
4) L-Homoserine => O-Phospho-L-homoserine. ATP + L-Homoserine <=> ADP + O-Phospho-L-homoserine (R01771, EC 2.7.1.39). Catalysed by homoserine kinase: DER53_02245.
5) O-Phospho-L-homoserine => L-Threonine. O-Phospho-L-homoserine + H2O <=> L-Threonine + Orthophosphate (R01466, EC 4.2.3.1). Catalysed by threonine synthase: DER53_02250.

Reaction sequence 2
1) Glycine + Lipoylprotein <=> [Protein]-S8-aminomethyldihydrolipoyllysine + CO2 (R03425, EC 1.4.4.2). Catalysed by glycine cleavage system P protein (glycine dehydrogenase) subunit 1: DER53_16590; glycine cleavage system P protein (glycine dehydrogenase) subunit 2: DER53_16585.
2) [Protein]-S8-aminomethyldihydrolipoyllysine + Tetrahydrofolate <=> Dihydrolipoylprotein + 5,10-Methylenetetrahydrofolate + Ammonia (R04125, EC 2.1.2.10). Catalysed by glycine cleavage system T protein (aminomethyltransferase): gcvT (DER53_16595).
3) Dihydrolipoylprotein => Lipoylprotein. Dihydrolipoylprotein + NAD+ <=> Lipoylprotein + NADH + H+ (R03815, EC 1.8.1.4). Catalysed by dihydrolipoyl dehydrogenase: lpdA (DER53_09355), lpdA (DER53_14710), lpdA (DER53_16325).
4) From the substrate of step 2: Glycine + Tetrahydrofolate => Ammonia + 5,10-Methylenetetrahydrofolate. Glycine + Tetrahydrofolate + NAD+ <=> 5,10-Methylenetetrahydrofolate + Ammonia + CO2 + NADH + H+ (R01221, EC 1.4.1.27). Catalysed by glycine cleavage system P protein (glycine dehydrogenase) subunit 1: DER53_16590; glycine cleavage system P protein (glycine dehydrogenase) subunit 2: DER53_16585; dihydrolipoyl dehydrogenase: lpdA; glycine cleavage system T protein (aminomethyltransferase): gcvT; glycine cleavage system H protein: gcvH (DER53_02445).

Reaction sequence 3 (genes listed for only part of it)
1) 3-Phospho-D-glycerate <=> 3-Phosphonooxypyruvate. 3-Phospho-D-glycerate + NAD+ <=> 3-Phosphonooxypyruvate + NADH + H+ (R01513, EC 1.1.1.95). Catalysed by D-3-phosphoglycerate dehydrogenase / 2-oxoglutarate reductase: DER53_15815.
2) 3-Phosphonooxypyruvate <=> O-Phospho-L-serine. O-Phospho-L-serine + 2-Oxoglutarate <=> 3-Phosphonooxypyruvate + L-Glutamate (R04173, EC 2.6.1.52). Catalysed by phosphoserine aminotransferase: serC (DER53_07770).
3) O-Phospho-L-serine => L-Serine. Reaction R00582. No gene is listed for this step.

Further reactions
Glycine <=> L-Serine. 5,10-Methylenetetrahydrofolate + Glycine + H2O <=> Tetrahydrofolate + L-Serine (R00945, EC 2.1.2.1). Catalysed by glycine hydroxymethyltransferase: DER53_04080.
L-Serine => Pyruvate. L-Serine <=> Pyruvate + Ammonia (R00220, EC 4.3.1.17, 4.3.1.19). Catalysed by L-serine dehydratase: sdaAB (DER53_09945), sdaAA (DER53_09950); threonine dehydratase: ilvA (DER53_12495), DER53_13685.
L-Cystathionine <=> L-Cysteine. L-Cystathionine + H2O <=> L-Cysteine + Ammonia + 2-Oxobutanoate (R01001, EC 4.4.1.1). Catalysed by cystathionine gamma-lyase: DER53_05630; cystathionine gamma-lyase / homocysteine desulfhydrase: DER53_00265.
L-Threonine => 2-Oxobutanoate. L-Threonine <=> 2-Oxobutanoate + Ammonia (R00996, EC 4.3.1.19). Catalysed by threonine dehydratase: ilvA, DER53_13685.
L-Serine => Phosphatidylserine. CDP-diacylglycerol + L-Serine <=> CMP + Phosphatidylserine (R01800, EC 2.7.8.8). Catalysed by CDP-diacylglycerol---serine O-phosphatidyltransferase: pssA (DER53_00220).
L-Serine => L-Tryptophan. L-Serine + Indoleglycerol phosphate <=> L-Tryptophan + D-Glyceraldehyde 3-phosphate + H2O (R02722, EC 4.2.1.20). Catalysed by tryptophan synthase alpha chain: DER53_15535; tryptophan synthase beta chain: trpB (DER53_11605), trpB (DER53_15540).
D-Glycerate => 2-Phospho-D-glycerate. D-Glycerate + ATP <=> 2-Phospho-D-glycerate + ADP (R08572, EC 2.7.1.165). Catalysed by glycerate 2-kinase: DER53_04465.
2-Phospho-D-glycerate <=> 3-Phospho-D-glycerate (R01518, EC 5.4.2.12). Catalysed by 2,3-bisphosphoglycerate-independent phosphoglycerate mutase: DER53_02770.

This pathway is Glycine, serine and threonine metabolism - Parageobacillus toebii NBRC 107807.
KEGG pathway ptb00260
Class: Metabolism > Amino acid metabolism

Serine is derived from 3-phospho-D-glycerate, an intermediate of glycolysis, and glycine is derived from serine. Threonine is an essential amino acid, which animals cannot synthesize. In bacteria and plants, threonine is derived from aspartate.

Modules complete in this genome
Threonine biosynthesis, aspartate => homoserine => threonine (M00018)
Glycine cleavage system (M00621)
